A KEGG organism pathway
Organism: Nitrosarchaeum sp. AC2 (Prokaryotes > Archaea > Nitrososphaerota > Nitrosarchaeum)
The steps and any description are KEGG's general ones. This genome's genes are matched to them by orthology.

Reaction sequence 1 (genes listed for only part of it):
1) L-Arginine => Agmatine. L-Arginine <=> Agmatine + CO2 (R00566, EC 4.1.1.19). Catalysed by arginine decarboxylase: DSQ20_07345.
2) Agmatine => Putrescine. Agmatine + H2O <=> Putrescine + Urea (R01157, EC 3.5.3.11). Catalysed by agmatinase: speB (DSQ20_04035).
3) New starting compound: S-Adenosyl-L-methionine => S-Adenosylmethioninamine. Reaction R00178. No gene is listed for this step.
4) S-Adenosylmethioninamine + Putrescine => Spermidine. Reaction R01920. No gene is listed for this step.

Further reactions:
Creatinine <=> Creatine. Creatinine + H2O <=> Creatine (R01884, EC 3.5.2.10). Catalysed by creatinine amidohydrolase: DSQ20_01345.
N-Methylhydantoin <=> N-Carbamoylsarcosine. ATP + N-Methylhydantoin + 2 H2O <=> ADP + Orthophosphate + N-Carbamoylsarcosine (R03187, EC 3.5.2.14). Catalysed by N-methylhydantoinase A: DSQ20_04345.
L-erythro-4-Hydroxyglutamate => (4R)-4-Hydroxy-2-oxoglutarate. L-erythro-4-Hydroxyglutamate + 2-Oxoglutarate <=> (4R)-4-Hydroxy-2-oxoglutarate + L-Glutamate (R05052, EC 2.6.1.1). Catalysed by aspartate aminotransferase: DSQ20_03040, DSQ20_05515.

Name of this pathway: Arginine and proline metabolism - Nitrosarchaeum sp. AC2
KEGG pathway nic00330
Class: Metabolism > Amino acid metabolism
